Pyridoxine 5'-phosphate biosynthesis in Pedobacter psychrophilus

Class: Cofactor biosynthesis. Proteins placed by automatic annotation (unreviewed entries).

Sub-pathway: pyridoxine 5'-phosphate from D-erythrose 4-phosphate
Step 3 of 5: phosphoserine transaminase (EC 2.6.1.52). Genes: serC (A5893_14775, A0A179DAK9)
  4-(phosphooxy)-L-threonine + 2-oxoglutarate = (R)-3-hydroxy-2-oxo-4-phosphooxybutanoate + L-glutamate [RHEA:16573]
  O-phospho-L-serine + 2-oxoglutarate = 3-phosphooxypyruvate + L-glutamate [RHEA:14329]
Step 5 of 5: pyridoxine 5'-phosphate synthase (EC 2.6.99.2). Genes: pdxJ (A5893_03115, A0A179DMZ9)
  3-amino-2-oxopropyl phosphate + 1-deoxy-D-xylulose 5-phosphate = pyridoxine 5'-phosphate + phosphate + 2 H2O + H(+) [RHEA:15265]
